Organism: Halomicroarcula marina DT1, genome GCF_024218775.1 (Euryarchaeota); 1 of 46 orthologous groups of one pathway present.

- Cas4, CRISPR/Cas system-associated exonuclease Cas4, RecB family (COG1468): NJQ44_RS00365 (WP_254272703.1, 219 aa)
Not found in this genome: Cas3 (COG1203), Csm5 (COG1332), Cmr4 (COG1336), Csm3 (COG1337), Cas2 (COG1343), Cas10 (COG1353), Cmr1 (COG1367), Csm2 (COG1421), Csx1 (COG1517), Cas1 (COG1518), Csm4 (COG1567), Cas6 (COG1583), Cmr6 (COG1604), Cas5 (COG1688), Cmr3 (COG1769), Cas7 (COG1857), Cas3 (COG2254), Cmr5 (COG3337), Csa3 (COG3415), Cas9 (COG3513), Cas7 (COG3649), Csm6 (COG4006), Cas4 (COG4343), Cas6a (COG5551), Cas10d (COG5930), Cas12a (COG5931), Cas3f (COG5932), Cas5f (COG5933), Cas6e (COG5934), Cas6f (COG5935), Cas7f (COG5936), Cas8a4 (COG5937), Cas8b1 (COG5938), Cas8b2 (COG5939), Cas8b3 (COG5940), Cas8c (COG5941), Cas8e (COG5942), Cas8f (COG5943), Cas8g1 (COG5944), Csb1gr7 (COG5945), Csb5gr5 (COG5946), Csc1gr5 (COG5947), Csc2gr7 (COG5948), Cse2gr11 (COG5949), Csx10gr5 (COG5950)

Pathway or system: CRISPR-Cas system.
